Chromatin organisation > DNA methylation > RNA-independent DNA methylation > regulatory cofactor (ORTH/VIM)
Citrus clementina, MapMan bin assignment (PLAZA 5.0)

Identifier: 12.5.2.3
Parent bin: Chromatin organisation > DNA methylation > RNA-independent DNA methylation

Genes assigned to this bin (2):
- Ciclev10010603m.g
- LOC18044552 (E3 ubiquitin-protein ligase ORTHRUS 2)
